# N-Acetylneuraminate, N-Acetylmannosamine, and N-Acetylglucosamine Degradation (SMP0469323)

Organism: Parabacteroides goldsteinii dnLKV18
Category: Metabolite Pathway / Metabolic
Propagated by homology from SMP0002044

## Summary
The degradation of N-acetylneuraminate begins with its incorporation into the cytosol through a hydrogen symporter. Once inside the cytosol it is degraded by a N-acetylneuraminate lyase resulting in a release of a pyruvic acid and N-acetymannosamine. The latter compound is phosphorylated by an ATP driven N-Acetylmannosamine kinase resulting in the release of an ADP, a hydrogen ion and a N-Acetyl-D-mannosamine 6-phosphate. This phosphorylated compound is then metabolized by a putative N-acetylmannosamine-6-phosphate 2-epimerase resulting in the release of a N-Acetyl-D-glucosamine 6-phosphate. This compound is then deacetylated through a N-acetylglucosamine-6-phosphate deacetylase resulting in the release of an Acetic acid and a glucosamine 6-phosphate This compound can then be deaminated through a glucosamine-6-phosphate deaminase resulting in the release of an ammonium and a beta-D-fructofuranose 6-phosphate which can then be incorporated into the glycolysis pathway.

## Reactions among these elements
1. N-Acetyl-D-Glucosamine 6-Phosphate + Water => Acetic acid + Glucosamine 6-phosphate; catalyst: N-acetylglucosamine-6-phosphate deacetylase
2. Glucosamine 6-phosphate => D-glucosamine 6-phosphate
3. D-glucosamine 6-phosphate + Water => Ammonium + β-D-fructofuranose 6-phosphate; catalyst: glucosamine-6-phosphate deaminase
4. Glucosamine 6-phosphate + Water => Ammonium + β-D-fructofuranose 6-phosphate; catalyst: glucosamine-6-phosphate deaminase
5. N-Acetyl-D-Glucosamine 6-Phosphate + Water => D-glucosamine 6-phosphate + Acetic acid; catalyst: N-acetylglucosamine-6-phosphate deacetylase
6. N-Acetylneuraminic acid => N-Acetylmannosamine + Pyruvic acid; catalyst: N-acetylneuraminate lyase

## Proteins
MFS transporter; N-acetylneuraminate lyase; Glucokinase; Inosine-5'-monophosphate dehydrogenase; N-acetylglucosamine-6-phosphate deacetylase; Glucosamine-6-phosphate deaminase; Pyruvate dehydrogenase

## Genes in the diagram
C803_04671, C803_02138, C803_02849, C803_02232, C803_02170, nagB

## Compounds and other labels in the diagram
Acetic acid; Adenosine diphosphate; Adenosine triphosphate; Ammonium; D-glucosamine 6-phosphate; Glucosamine 6-phosphate; Hydrogen Ion; N-Acetyl-D-Glucosamine 6-Phosphate; N-Acetyl-D-mannosamine 6-phosphate; N-Acetylmannosamine; N-Acetylneuraminic acid; Pyruvic acid; Water; β-D-fructofuranose 6-phosphate